Organism: Cryptococcus floricola. Proteins placed by automatic annotation (unreviewed entries).

Sub-pathway: XMP from IMP
Step 1 of 1: IMP dehydrogenase (EC 1.1.1.205). Genes: B9479_001806 (A0A5D3B4E2)
  IMP + NAD(+) + H2O = XMP + NADH + H(+) [RHEA:11708]

Pathway: XMP biosynthesis via de novo pathway (purine metabolism) in Cryptococcus floricola.
